Glutamine biosynthesis in arsenite-oxidising bacterium NT-25

Genome GCA_902502875.2 (Alphaproteobacteria); 5 of 6 orthologous groups present.

- GlnA, Glutamine synthetase (COG0174; EC 6.3.1.2): RNT25_00673 (CAD6599492.1, 483 aa), RNT25_00701 (CAD6599785.1, 452 aa), RNT25_01347 (CAD6603339.1, 443 aa), RNT25_02176 (CAD6609124.1, 469 aa), RNT25_02544 (CAD6613142.1, 456 aa), RNT25_04004 (CAD6620655.1, 346 aa), RNT25_04427 (CAD6630409.1, 431 aa)
- GltB1, Glutamate synthase domain 1 (COG0067; EC 1.4.1.13): RNT25_03076 (CAD6616260.1, 1572 aa)
- GltB2, Glutamate synthase domain 2 (COG0069; EC 1.4.1.13): RNT25_03076 (CAD6616260.1, 1572 aa)
- GltB3, Glutamate synthase domain 3 (COG0070; EC 1.4.1.13): RNT25_03076 (CAD6616260.1, 1572 aa)
- GltD, NADPH-dependent glutamate synthase small chain (COG0493; EC 1.4.1.13): RNT25_02857 (CAD6615402.1, 453 aa), RNT25_03075 (CAD6616256.1, 484 aa)
Not found in this genome: GdhA (COG0334)
